# Alzheimer disease - Myotis lucifugus (little brown bat)
KEGG pathway mlf05010
Organism: Myotis lucifugus (little brown bat) (Eukaryotes > Animals > Mammals > Chiroptera)
Genes are placed on KEGG's reference pathway by orthology. The organism may not use every step.
Class: Human Diseases > Neurodegenerative disease

Interactions and regulation (reference wiring, genes placed by orthology)
  Key: -> activation, -| inhibition, => induced expression, =| repressed expression, --- binding, -+- dissociation, ..> indirect effect, -/- lost interaction, ... state change.
  APP --- NAE1; APBB1
  APP -| GAPDH/102431087 [GAPDH]
  MAPT -| ND1 group (ND1, ND2, ND3, ND4, ND4L, ND5, ND6, NDUFV1, NDUFV2, NDUFV3, NDUFA1, NDUFA2, COXFA4L2, COXFA4, NDUFA5, NDUFA6, NDUFA7, NDUFA8, NDUFA9, NDUFA10, NDUFAB1, NDUFA11, NDUFA12, NDUFA13, NDUFB1, NDUFB2, NDUFB3, NDUFB4, NDUFB5, NDUFB6, NDUFB7, NDUFB8, NDUFB9, NDUFB10, NDUFB11, NDUFS1, NDUFS2, NDUFS3, NDUFS4, NDUFS5, NDUFS6, NDUFS7, NDUFS8, NDUFC1, NDUFC2, 102428878 [NDUFA3])
  Manganese(2+) -| SDHA/SDHD/102433653 [SDHB]
  RTN3/RTN4/102433257 [RTN4] -| BACE1/BACE2
  Hg -| MME
  Amyloid beta protein 40/Amyloid beta protein 42 -> PPID
  Amyloid beta protein 40/Amyloid beta protein 42 -| COX3 group (COX3, COX1, COX2, COX7A2L, 102436135 [COX4], 102442350 [COX4], 102438422 [COX5A], 102442031 [COX5A], 102428328 [COX5B], 102419085 [COX6A], 102427046 [COX6A], 102423763 [COX6B], 102424953 [COX6B], 102436385 [COX6B], 102418419 [COX6C], 102422714 [COX6C], 102424653 [COX6C], 102421764 [COX7A], 102439785 [COX7A], 102419247 [COX7B], 102433141 [COX7B], 102438756 [COX7C], 102434465 [COX8]); HSD17B10
  PPID -> VDAC1 group (VDAC1, VDAC2, VDAC3, SLC25A5, SLC25A31, SLC25A4, PPIF, 102426982 [SLC25A4S], 102442613 [SLC25A4S])
  102419640 [CYC] group (102419640 [CYC], 102420929 [CYC], 102421025 [CYC], 102422013 [CYC], 102424392 [CYC], 102436841 [CYC]) -> CASP9
  CASP9 -> CASP3
  APAF1 -> CASP9
  Amyloid beta protein 40/Amyloid beta protein 42 -> FAS/TNFRSF1A; CHRM3/CHRM5/GRM5; AGER; GRIN2A/GRIN2B; CACNA1C/CACNA1D/CACNA1F
  Amyloid beta protein 40/Amyloid beta protein 42 -> DKK1/DKK2 (indirect effect)
  CHRM3/CHRM5/GRM5 -> GNAQ
  GNAQ -> PLCB1 group (PLCB1, PLCB2, PLCB3, PLCB4, 102432706 [PLCB])
  PLCB1 group -> D-myo-Inositol 1,4,5-trisphosphate
  D-myo-Inositol 1,4,5-trisphosphate -> ITPR2/ITPR3
  FAS/TNFRSF1A -> FADD
  FADD -> CASP8
  CASP8 -> BID; CASP3
  DKK1/DKK2 -| WNT1 group (WNT1, WNT2, WNT2B, WNT3, WNT5A, WNT5B, WNT6, WNT7A, WNT8A, WNT8B, WNT9B, WNT9A, WNT10A, WNT10B, WNT11, WNT16)
  WNT1 group -> the complex of LRP5/LRP6 + FZD7 group (FZD7, FZD1, FZD3, FZD4, FZD8, FZD5, FZD6, FZD9)
  the complex of LRP5/LRP6 + FZD7 group -> DVL3/DVL2
  DVL3/DVL2 -| GSK3B
  GSK3B -> MAPT (phosphorylation)
  GSK3B -| CTNNB1 (phosphorylation)
  MAPT -| TUBAL3 group (TUBAL3, TUBA8, TUBA4A, TUBA1B, 102420899 [TUBA], 102422314 [TUBA], 102424990 [TUBA], 102430141 [TUBA], 102431314 [TUBA], 102432058 [TUBA], 102437803 [TUBA], 102438700 [TUBA], 102439244 [TUBA]); TUBB2B group (TUBB2B, TUBB6, TUBB3, TUBB, TUBB4A, TUBB1, 102421884 [TUBB], 102424260 [TUBB])
  AGER -> NOX1/CYBB/NOX4; KRAS/NRAS
  KRAS/NRAS -> ARAF/BRAF/RAF1
  ARAF/BRAF/RAF1 -> MAP2K1/MAP2K2 (phosphorylation)
  MAP2K1/MAP2K2 -> MAPK1/MAPK3 (phosphorylation)
  NOX1/CYBB/NOX4 -> Superoxide
  Superoxide -> RELA/NFKB1
  RELA/NFKB1 => NOS2; PTGS2; TNF; IL6; IL1A/IL1B; CSF1
  Calcium cation -> PPP3CC group (PPP3CC, PPP3CA, PPP3CB, PPP3R1, PPP3R2); NOS1; 102430512 [CAPN1]/102438585 [CAPN2]; CALML4 group (CALML4, CALM2, CALM1, 102417912 [CALM], 102419493 [CALM], 102419808 [CALM], 102440407 [CALM], 102443136 [CALM])
  Calcium cation -> MAPK1/MAPK3 (indirect effect)
  MAPK1/MAPK3 -> CASP3
  CALML4 group -> PPP3CC group
  PPP3CC group -> BAD (dephosphorylation)
  PPP3CC group -> GSK3B
  GSK3B -> ARAF/BRAF/RAF1; MAP2K1/MAP2K2 (phosphorylation)
  NOS1 -> Nitric oxide
  102430512 [CAPN1]/102438585 [CAPN2] -> CDK5R1
  PSEN1/102427086 [PSEN2] -> RYR3; ITPR2/ITPR3
  PSEN1/102427086 [PSEN2] -| EIF2AK3; ERN1
  PSEN1/102427086 [PSEN2] -| ATF6 (indirect effect)
  EIF2AK3 -> EIF2S1
  EIF2S1 -> ATF4
  ATF4 => DDIT3
  ERN1 -> XBP1
  ATF6 => XBP1; DDIT3
  Amyloid beta protein 40/Amyloid beta protein 42 -| the complex of PSMA6 group (PSMA6, PSMA2, PSMA4, PSMA7, PSMA8, PSMA5, PSMA1, PSMA3, PSMB6, PSMB7, PSMB3, PSMB2, PSMB5, PSMB1, PSMB4) + PSMC1 group (PSMC1, PSMC4, PSMC6, PSMC3, PSMC5, PSMD2, PSMD1, PSMD3, PSMD9, PSMD12, PSMD11, PSMD6, PSMD7, PSMD13, PSMD4, PSMD14, PSMD8, ADRM1, SEM1, 102424282 [PSMC2], 102442226 [RPN13])
  102431309 [CASP12] -> CASP3
  Zinc cation -> GSK3B
  Amyloid beta protein 40/Amyloid beta protein 42 -> MAP3K5
  MAP3K5 -> MAP2K7 (phosphorylation)
  MAP2K7 -> MAPK9/MAPK8/MAPK10 (phosphorylation)
  Fe2+ -> CDK5
  CDK5 -> GSK3B
  CDK5 -> MAPT (phosphorylation)
  CDK5R1 -> MAPT (phosphorylation)
  CASP3 -> MAPT
  CASP7 -> MAPT
  PSEN1 -> GSK3B
  GSK3B -| KIF5B group (KIF5B, KIF5C, KIF5A, KLC4, KLC3, KLC2, KLC1) (phosphorylation)
  [Protein]-N(epsilon)-(carboxymethyl)lysine/[Protein]-N(epsilon)-(carboxyethyl)lysine/[Protein]-pyrraline -> AGER
  AMBRA1 -> BECN1/102417876 [BECN]/102422056 [BECN] (phosphorylation)
  TNF -> TNFRSF1A
  INS -> INSR
  INSR -> IRS1/IRS2/IRS4 (phosphorylation)
  IRS1/IRS2/IRS4 -> PIK3CD group (PIK3CD, PIK3CA, PIK3CB, PIK3R3, PIK3R1, PIK3R2, 102419324 [PIK3R1_2_3], 102441522 [PIK3R1_2_3])
  PIK3CD group -> Phosphatidylinositol-3,4,5-trisphosphate
  Phosphatidylinositol-3,4,5-trisphosphate -> AKT3/AKT2/102443279 [AKT]
  EIF2AK2 -| IRS1/IRS2/IRS4 (phosphorylation)
  MAPK9/MAPK8/MAPK10 -| IRS1/IRS2/IRS4 (phosphorylation)
  CHUK/IKBKB/IKBKG -| IRS1/IRS2/IRS4 (phosphorylation)
  MTOR -| the complex of ULK2 + ATG13 + RB1CC1 + ATG101 (phosphorylation)
  the complex of BECN1/102417876 [BECN]/102422056 [BECN] + PIK3R4 + PIK3C3 + ATG14 + NRBF2 -> 1-Phosphatidyl-1D-myo-inositol 3-phosphate
  1-Phosphatidyl-1D-myo-inositol 3-phosphate -> WIPI2/WIPI1
  ATG2B/ATG2A --- WIPI2/WIPI1

Genes
  GAPDH (102422339): glyceraldehyde-3-phosphate dehydrogenase isoform X2 [K00134; EC 1.2.1.12]
  102431087: LOW QUALITY PROTEIN: glyceraldehyde-3-phosphate dehydrogenase-like [K00134; EC 1.2.1.12]
  WNT2 (102417121): protein Wnt-2 [K00182]
  WNT2B (102440610): LOW QUALITY PROTEIN: protein Wnt-2b [K00182]
  SDHA (102418179): succinate dehydrogenase [ubiquinone] flavoprotein subunit, mitochondrial isoform X2 [K00234; EC 1.3.5.1]
  102433653: succinate dehydrogenase [ubiquinone] iron-sulfur subunit, mitochondrial [K00235; EC 1.3.5.1]
  SDHD (102436578): succinate dehydrogenase [ubiquinone] cytochrome b small subunit, mitochondrial isoform X1 [K00237]
  WNT3 (102429304): proto-oncogene Wnt-3 [K00312]
  102433574: LOW QUALITY PROTEIN: cytochrome b-c1 complex subunit Rieske, mitochondrial-like [K00411; EC 7.1.1.8]
  CYTB (27214826): cytochrome b [K00412]
  102423565: ubiquinol-cytochrome c reductase cytochrome c1 subunit [K00413]
  102440900: ubiquinol-cytochrome c reductase core subunit 1 [K00414]
  102421212: ubiquinol-cytochrome c reductase core subunit 2 [K00415]
  102424537: ubiquinol-cytochrome c reductase subunit 6 [K00416]
  102427903: ubiquinol-cytochrome c reductase subunit 7 [K00417]
  102434005: ubiquinol-cytochrome c reductase subunit 8 [K00418]
  102420689: ubiquinol-cytochrome c reductase subunit 9 [K00419]
  102417966: ubiquinol-cytochrome c reductase subunit 10 [K00420]
  WNT5A (102422483): protein Wnt-5a [K00444]
  WNT5B (102436468): protein Wnt-5b [K00444]
  WNT6 (102420490): protein Wnt-6 [K00445]
  WNT7A (102440256): protein Wnt-7a [K00572]
  WNT8A (102417803): protein Wnt-8a isoform X1 [K00714]
  WNT8B (102427177): protein Wnt-8b [K00714]
  PIK3C3 (102439076): phosphatidylinositol 3-kinase catalytic subunit type 3 isoform X1 [K00914; EC 2.7.1.137]
  PIK3CD (102422649): LOW QUALITY PROTEIN: phosphatidylinositol 4,5-bisphosphate 3-kinase catalytic subunit delta isoform [K00922; EC 2.7.1.153]
  PIK3CA (102433534): phosphatidylinositol 4,5-bisphosphate 3-kinase catalytic subunit alpha isoform isoform X1 [K00922; EC 2.7.1.153]
  PIK3CB (102441064): phosphatidylinositol 4,5-bisphosphate 3-kinase catalytic subunit beta isoform isoform X1 [K00922; EC 2.7.1.153]
  LPL (102421203): lipoprotein lipase [K01059; EC 3.1.1.34]
  WNT9B (102417616): protein Wnt-9b [K01064]
  WNT9A (102427165): protein Wnt-9a [K01064]
  WNT10A (102425605): protein Wnt-10a isoform X1 [K01357]
  WNT10B (102436360): protein Wnt-10b [K01357]
  102430512: calpain-1 catalytic subunit [K01367; EC 3.4.22.52]
  WNT11 (102429600): protein Wnt-11 isoform X1 [K01384]
  MME (102439754): neprilysin [K01389; EC 3.4.24.11]
  IDE (102419916): insulin-degrading enzyme isoform X1 [K01408; EC 3.4.24.56]
  WNT16 (102440107): LOW QUALITY PROTEIN: protein Wnt-16 [K01558]
  APAF1 (102435183): apoptotic protease-activating factor 1 [K02084]
  APC2 (102420488): adenomatous polyposis coli protein 2 isoform X1 [K02085]
  APC (102438347): adenomatous polyposis coli protein isoform X2 [K02085]
  CDK5 (102434327): cyclin-dependent-like kinase 5 [K02090; EC 2.7.11.22]
  CTNNB1 (102441147): catenin beta-1 isoform X1 [K02105]
  ATP8 (27214820): ATP synthase F0 subunit 8 [K02125]
  ATP6 (27214795): ATP synthase F0 subunit 6 [K02126]
  ATP5PB (102419408): ATP synthase F(0) complex subunit B1, mitochondrial [K02127]
  102436003: F-type H+-transporting ATPase subunit b [K02127]
  ATP5MC3 (102418089): ATP synthase F(0) complex subunit C3, mitochondrial isoform X2 [K02128]
  ATP5MC2 (102427983): ATP synthase F(0) complex subunit C2, mitochondrial [K02128]
  102432036: F-type H+-transporting ATPase subunit c [K02128]
  ATP5MC1 (102433797): ATP synthase F(0) complex subunit C1, mitochondrial [K02128]
  ATP5PF (102431599): ATP synthase-coupling factor 6, mitochondrial [K02131]
  ATP5F1A (102435191): ATP synthase subunit alpha, mitochondrial isoform X1 [K02132]
  ATP5F1B (102426717): ATP synthase subunit beta, mitochondrial [K02133; EC 7.1.2.2]
  ATP5F1D (102421814): ATP synthase subunit delta, mitochondrial [K02134]
  102437333: F-type H+-transporting ATPase subunit epsilon [K02135]
  ATP5F1E (102443051): ATP synthase subunit epsilon, mitochondrial [K02135]
  ATP5F1C (102439741): ATP synthase subunit gamma, mitochondrial isoform X3 [K02136]
  ATP5PO (102426043): ATP synthase subunit O, mitochondrial [K02137]
  102436161: F-type H+-transporting ATPase subunit O [K02137]
  ATP5PD (102442730): ATP synthase subunit d, mitochondrial [K02138]
  AXIN1 (102421524): axin-1 isoform X1 [K02157]
  BAD (102437980): bcl2-associated agonist of cell death [K02158]
  DKK1 (102423432): dickkopf 1/2/4 [K02165]
  DKK2 (102441230): dickkopf 1/2/4 [K02165]
  102417912: calmodulin-A-like isoform X1 [K02183]
  102419493: calmodulin-like protein 3 [K02183]
  102419808: calmodulin-like protein 5 [K02183]
  CALML4 (102426645): LOW QUALITY PROTEIN: calmodulin-like protein 4 [K02183]
  CALM2 (102430787): calmodulin-2 isoform X1 [K02183]
  CALM1 (102434863): calmodulin-1 [K02183]
  102440407: calmodulin-like [K02183]
  102443136: calmodulin-like [K02183]
  CASP3 (102438419): caspase-3 isoform X3 [K02187; EC 3.4.22.56]
  COX1 (27214817): cytochrome c oxidase subunit I [K02256; EC 7.1.1.9]
  COX2 (27214819): cytochrome c oxidase subunit II [K02261]
  COX3 (27214796): cytochrome c oxidase subunit III [K02262]
  102436135: cytochrome c oxidase subunit 4 [K02263]
  102442350: cytochrome c oxidase subunit 4 [K02263]
  102438422: cytochrome c oxidase subunit 5a [K02264]
  102442031: cytochrome c oxidase subunit 5a [K02264]
  102428328: cytochrome c oxidase subunit 5b [K02265]
  102419085: cytochrome c oxidase subunit 6a [K02266]
  102427046: cytochrome c oxidase subunit 6a [K02266]
  102423763: cytochrome c oxidase subunit 6b [K02267]
  102424953: cytochrome c oxidase subunit 6b [K02267]
  102436385: cytochrome c oxidase subunit 6b [K02267]
  102418419: cytochrome c oxidase subunit 6c [K02268]
  102422714: cytochrome c oxidase subunit 6c [K02268]
  102424653: cytochrome c oxidase subunit 6c [K02268]
  102421764: cytochrome c oxidase subunit 7a [K02270]
  102439785: cytochrome c oxidase subunit 7a [K02270]
  COX7A2L (102443151): cytochrome c oxidase subunit 7a [K02270]
  102419247: cytochrome c oxidase subunit 7b [K02271]
  102433141: cytochrome c oxidase subunit 7b [K02271]
  102438756: cytochrome c oxidase subunit 7c [K02272]
  102434465: cytochrome c oxidase subunit 8 [K02273]
  FZD3 (102437539): frizzled-3 isoform X1 [K02329]
  DVL3 (102419260): segment polarity protein dishevelled homolog DVL-3 [K02353]
  DVL2 (102424701): segment polarity protein dishevelled homolog DVL-2 [K02353]
  FZD4 (102432960): frizzled-4 isoform X1 [K02354]
  FADD (111824600): FAS-associated death domain protein [K02373]
  FZD8 (102420951): LOW QUALITY PROTEIN: frizzled-8 [K02375]
  FZD5 (102429852): LOW QUALITY PROTEIN: frizzled-5 [K02375]
  FZD6 (102442257): frizzled-6 [K02376]
  FZD7 (102433622): frizzled-7 [K02432]
  FZD1 (102438581): frizzled-1 [K02432]
  NFKB1 (102435748): nuclear factor NF-kappa-B p105 subunit isoform X1 [K02580]
  102419324: LOW QUALITY PROTEIN: phosphatidylinositol 3-kinase regulatory subunit beta-like [K02649]
  PIK3R3 (102426106): phosphatidylinositol 3-kinase regulatory subunit gamma [K02649]
  PIK3R1 (102427890): phosphatidylinositol 3-kinase regulatory subunit alpha isoform X2 [K02649]
  PIK3R2 (102429230): phosphatidylinositol 3-kinase regulatory subunit beta [K02649]
  102441522: LOW QUALITY PROTEIN: phosphatidylinositol 3-kinase regulatory subunit beta-like [K02649]
  PSMA1 (102425755): proteasome subunit alpha type-1 isoform X2 [K02725; EC 3.4.25.1]
  PSMA2 (102430693): proteasome subunit alpha type-2 [K02726; EC 3.4.25.1]
  PSMA3 (102441550): proteasome subunit alpha type-3 isoform X1 [K02727; EC 3.4.25.1]
  PSMA4 (102443295): proteasome subunit alpha type-4 [K02728; EC 3.4.25.1]
  PSMA5 (102433370): proteasome subunit alpha type-5 [K02729; EC 3.4.25.1]
  PSMA6 (102427406): proteasome subunit alpha type-6 isoform X1 [K02730; EC 3.4.25.1]
  PSMA7 (102417881): proteasome subunit alpha type-7 [K02731; EC 3.4.25.1]
  PSMA8 (102437849): proteasome subunit alpha type-7-like [K02731; EC 3.4.25.1]
  PSMB1 (102417682): proteasome subunit beta type-1 isoform X1 [K02732; EC 3.4.25.1]
  PSMB2 (102435851): proteasome subunit beta type-2 isoform X1 [K02734; EC 3.4.25.1]
  PSMB3 (102431508): proteasome subunit beta type-3 [K02735; EC 3.4.25.1]
  PSMB4 (102425460): proteasome subunit beta type-4 [K02736; EC 3.4.25.1]
  PSMB5 (102423217): proteasome subunit beta type-5 [K02737; EC 3.4.25.1]
  PSMB6 (102418407): proteasome subunit beta type-6 [K02738; EC 3.4.25.1]
  PSMB7 (102439667): proteasome subunit beta type-7 isoform X1 [K02739; EC 3.4.25.1]
  FZD9 (102435819): LOW QUALITY PROTEIN: frizzled-9 [K02842]
  PSMD2 (102443262): 26S proteasome non-ATPase regulatory subunit 2 isoform X1 [K03028]
  PSMD4 (102422700): 26S proteasome non-ATPase regulatory subunit 4 isoform X1 [K03029]
  PSMD14 (102425716): 26S proteasome non-ATPase regulatory subunit 14 isoform X1 [K03030]
  PSMD8 (102438435): 26S proteasome non-ATPase regulatory subunit 8 [K03031]
  PSMD1 (102428423): 26S proteasome non-ATPase regulatory subunit 1 isoform X1 [K03032]
  PSMD3 (102419646): 26S proteasome non-ATPase regulatory subunit 3 [K03033]
  PSMD12 (102440708): 26S proteasome non-ATPase regulatory subunit 12 [K03035]
  PSMD11 (102432769): 26S proteasome non-ATPase regulatory subunit 11 isoform X1 [K03036]
  PSMD6 (102425427): 26S proteasome non-ATPase regulatory subunit 6 isoform X1 [K03037]
  PSMD7 (102436883): LOW QUALITY PROTEIN: 26S proteasome non-ATPase regulatory subunit 7 [K03038]
  PSMD13 (102442870): 26S proteasome non-ATPase regulatory subunit 13 [K03039]
  102424282: 26S proteasome regulatory subunit T1 [K03061]
  PSMC1 (102433715): 26S proteasome regulatory subunit 4 isoform X2 [K03062]
  PSMC4 (102428399): 26S proteasome regulatory subunit 6B [K03063]
  PSMC6 (102441448): 26S proteasome regulatory subunit 10B isoform X1 [K03064]
  PSMC3 (102419406): 26S proteasome regulatory subunit 6A [K03065]
  PSMC5 (102439127): LOW QUALITY PROTEIN: 26S proteasome regulatory subunit 8 [K03066]
  LRP5 (102423336): LOW QUALITY PROTEIN: low-density lipoprotein receptor-related protein 5 [K03068]
  LRP6 (102427391): low-density lipoprotein receptor-related protein 6 isoform X1 [K03068]
  102425438: proto-oncogene FRAT1 [K03069]
  GSK3B (102428794): glycogen synthase kinase-3 beta isoform X13 [K03083; EC 2.7.11.26]
  CSNK2A2 (102424956): casein kinase II subunit alpha' [K03097; EC 2.7.11.1]
  CSNK2A1 (102437183): casein kinase II subunit alpha isoform X1 [K03097; EC 2.7.11.1]
  CSNK2B (102431539): casein kinase II subunit beta [K03115]
  TNF (102437558): tumor necrosis factor isoform X1 [K03156]
  TNFRSF1A (102419664): tumor necrosis factor receptor superfamily member 1A [K03158]
  WNT1 (102433775): proto-oncogene Wnt-1 [K03209]
  EIF2S1 (102428709): eukaryotic translation initiation factor 2 subunit 1 [K03237]
  102438585: LOW QUALITY PROTEIN: calpain-2 catalytic subunit [K03853; EC 3.4.22.53]
  ND1 (27214809): NADH dehydrogenase subunit 1 [K03878; EC 7.1.1.2]
  ND2 (27214812): NADH dehydrogenase subunit 2 [K03879; EC 7.1.1.2]
  ND3 (27214821): NADH dehydrogenase subunit 3 [K03880; EC 7.1.1.2]
  ND4 (27214799): NADH dehydrogenase subunit 4 [K03881; EC 7.1.1.2]
  ND4L (27214822): NADH dehydrogenase subunit 4L [K03882; EC 7.1.1.2]
  ND5 (27214825): NADH dehydrogenase subunit 5 [K03883; EC 7.1.1.2]
  ND6 (27214801): NADH dehydrogenase subunit 6 [K03884; EC 7.1.1.2]
  NDUFS1 (102424238): NADH-ubiquinone oxidoreductase 75 kDa subunit, mitochondrial [K03934; EC 7.1.1.2]
  NDUFS2 (102424038): NADH dehydrogenase [ubiquinone] iron-sulfur protein 2, mitochondrial [K03935; EC 7.1.1.2]
  NDUFS3 (102417405): NADH dehydrogenase [ubiquinone] iron-sulfur protein 3, mitochondrial [K03936; EC 7.1.1.2]
  NDUFS4 (102426889): NADH dehydrogenase [ubiquinone] iron-sulfur protein 4, mitochondrial [K03937]
  NDUFS5 (102440837): NADH dehydrogenase [ubiquinone] iron-sulfur protein 5 [K03938]
  NDUFS6 (102426533): NADH dehydrogenase [ubiquinone] iron-sulfur protein 6, mitochondrial [K03939]
  NDUFS7 (102423828): NADH dehydrogenase [ubiquinone] iron-sulfur protein 7, mitochondrial [K03940; EC 7.1.1.2]
  NDUFS8 (102424870): NADH dehydrogenase [ubiquinone] iron-sulfur protein 8, mitochondrial [K03941; EC 7.1.1.2]
  NDUFV1 (102426339): NADH dehydrogenase [ubiquinone] flavoprotein 1, mitochondrial isoform X2 [K03942; EC 7.1.1.2]
  NDUFV2 (102423274): NADH dehydrogenase [ubiquinone] flavoprotein 2, mitochondrial isoform X1 [K03943; EC 7.1.1.2]
  NDUFV3 (102429252): NADH dehydrogenase [ubiquinone] flavoprotein 3, mitochondrial isoform X1 [K03944]
  NDUFA1 (102418704): NADH dehydrogenase [ubiquinone] 1 alpha subcomplex subunit 1 [K03945]
  NDUFA2 (102425409): NADH dehydrogenase [ubiquinone] 1 alpha subcomplex subunit 2 [K03946]
  102428878: NADH dehydrogenase (ubiquinone) 1 alpha subcomplex subunit 3 [K03947]
  COXFA4L2 (102418576): NADH dehydrogenase [ubiquinone] 1 alpha subcomplex subunit 4-like 2 [K03948]
  COXFA4 (102423248): cytochrome c oxidase subunit NDUFA4 [K03948]
  NDUFA5 (102430417): NADH dehydrogenase [ubiquinone] 1 alpha subcomplex subunit 5 [K03949]
  NDUFA6 (102421407): NADH dehydrogenase [ubiquinone] 1 alpha subcomplex subunit 6 [K03950]
  NDUFA7 (102429063): NADH dehydrogenase [ubiquinone] 1 alpha subcomplex subunit 7 [K03951]
  NDUFA8 (102421078): NADH dehydrogenase [ubiquinone] 1 alpha subcomplex subunit 8 [K03952]
  NDUFA9 (102420888): NADH dehydrogenase [ubiquinone] 1 alpha subcomplex subunit 9, mitochondrial isoform X1 [K03953]
  NDUFA10 (102440646): NADH dehydrogenase [ubiquinone] 1 alpha subcomplex subunit 10, mitochondrial isoform X1 [K03954]
  NDUFAB1 (102440573): acyl carrier protein, mitochondrial [K03955]
  NDUFA11 (102438041): NADH dehydrogenase [ubiquinone] 1 alpha subcomplex subunit 11 [K03956]
  NDUFB1 (102437342): NADH dehydrogenase [ubiquinone] 1 beta subcomplex subunit 1 isoform X2 [K03957]
  NDUFB2 (102420558): NADH dehydrogenase [ubiquinone] 1 beta subcomplex subunit 2, mitochondrial [K03958]
  NDUFB3 (102437232): NADH dehydrogenase [ubiquinone] 1 beta subcomplex subunit 3 [K03959]
  NDUFB4 (102431062): NADH dehydrogenase [ubiquinone] 1 beta subcomplex subunit 4 [K03960]
  NDUFB5 (102430690): NADH dehydrogenase [ubiquinone] 1 beta subcomplex subunit 5, mitochondrial [K03961]
  NDUFB6 (102438033): NADH dehydrogenase [ubiquinone] 1 beta subcomplex subunit 6 isoform X1 [K03962]
  NDUFB7 (102421800): NADH dehydrogenase [ubiquinone] 1 beta subcomplex subunit 7 [K03963]
  NDUFB8 (102428004): NADH dehydrogenase [ubiquinone] 1 beta subcomplex subunit 8, mitochondrial [K03964]
  NDUFB9 (102423255): NADH dehydrogenase [ubiquinone] 1 beta subcomplex subunit 9 [K03965]
  NDUFB10 (102420279): NADH dehydrogenase [ubiquinone] 1 beta subcomplex subunit 10 [K03966]
  NDUFC1 (106697030): NADH dehydrogenase [ubiquinone] 1 subunit C1, mitochondrial [K03967]
  NDUFC2 (102432739): LOW QUALITY PROTEIN: NADH dehydrogenase [ubiquinone] 1 subunit C2 [K03968]
  CHRM3 (102431423): muscarinic acetylcholine receptor M3 [K04131]
  CHRM5 (102432519): muscarinic acetylcholine receptor M5 [K04133]
  PPP3CC (102421207): serine/threonine-protein phosphatase 2B catalytic subunit gamma isoform isoform X1 [K04348; EC 3.1.3.16]
  PPP3CA (102434410): serine/threonine-protein phosphatase 2B catalytic subunit alpha isoform isoform X1 [K04348; EC 3.1.3.16]
  PPP3CB (102441003): serine/threonine-protein phosphatase 2B catalytic subunit beta isoform isoform X1 [K04348; EC 3.1.3.16]
  BRAF (102435241): LOW QUALITY PROTEIN: serine/threonine-protein kinase B-raf [K04365; EC 2.7.11.1]
  RAF1 (102434453): RAF proto-oncogene serine/threonine-protein kinase isoform X1 [K04366; EC 2.7.11.1]
  MAP2K1 (102417411): dual specificity mitogen-activated protein kinase kinase 1 isoform X2 [K04368; EC 2.7.12.2]
  MAP2K2 (102423748): dual specificity mitogen-activated protein kinase kinase 2 [K04369; EC 2.7.12.2]
  MAPK1 (102417755): mitogen-activated protein kinase 1 [K04371; EC 2.7.11.24]
  MAPK3 (102422236): mitogen-activated protein kinase 3 [K04371; EC 2.7.11.24]
  ATF4 (102429560): cyclic AMP-dependent transcription factor ATF-4 [K04374]
  MAPT (102424304): microtubule-associated protein tau isoform X8 [K04380]
  IL1A (102426867): interleukin-1 alpha [K04383]
  AXIN2 (102432404): axin-2 [K04385]
  FAS (102433075): tumor necrosis factor receptor superfamily member 6 [K04390]
  CASP7 (102430193): caspase-7 isoform X1 [K04397; EC 3.4.22.60]
  CASP8 (102439369): LOW QUALITY PROTEIN: caspase-8 [K04398; EC 3.4.22.61]
  CASP9 (102428235): caspase-9 isoform X2 [K04399; EC 3.4.22.62]
  MAP3K5 (102439932): LOW QUALITY PROTEIN: mitogen-activated protein kinase kinase kinase 5 [K04426; EC 2.7.11.25]
  MAP2K7 (102429748): dual specificity mitogen-activated protein kinase kinase 7 isoform X1 [K04431; EC 2.7.12.2]
  MAPK9 (102418507): mitogen-activated protein kinase 9 isoform X1 [K04440; EC 2.7.11.24]
  MAPK8 (102430582): mitogen-activated protein kinase 8 isoform X1 [K04440; EC 2.7.11.24]
  MAPK10 (102437455): mitogen-activated protein kinase 10 isoform X1 [K04440; EC 2.7.11.24]
  DDIT3 (102440614): DNA damage-inducible transcript 3 protein [K04452]
  AKT3 (102439923): RAC-gamma serine/threonine-protein kinase isoform X1 [K04456; EC 2.7.11.1]
  AKT2 (102443221): RAC-beta serine/threonine-protein kinase [K04456; EC 2.7.11.1]
  102443279: leukocyte immunoglobulin-like receptor subfamily A member 6 [K04456; EC 2.7.11.1]
  CHUK (102425603): inhibitor of nuclear factor kappa-B kinase subunit alpha isoform X1 [K04467; EC 2.7.11.10]
  PSEN1 (102435757): presenilin-1 isoform X5 [K04505; EC 3.4.23.-]
  IL1B (102427189): interleukin-1 beta [K04519]
  APP (102432337): amyloid beta A4 protein [K04520]
  BACE1 (102437135): beta-secretase 1 [K04521; EC 3.4.23.46]
  102427086: presenilin-2 [K04522; EC 3.4.23.-]
  APOE (102418217): apolipoprotein E [K04524]
  INS (102430737): insulin [K04526]
  INSR (102437355): LOW QUALITY PROTEIN: insulin receptor [K04527; EC 2.7.10.1]
  SNCA (102423041): alpha-synuclein isoform X1 [K04528]
  APBB1 (102421336): LOW QUALITY PROTEIN: amyloid-beta A4 precursor protein-binding family B member 1 [K04529]
  NAE1 (102428729): NEDD8-activating enzyme E1 regulatory subunit [K04532]
  GRM5 (102418574): LOW QUALITY PROTEIN: metabotropic glutamate receptor 5 [K04604]
  GNAQ (102424688): guanine nucleotide-binding protein G(q) subunit alpha [K04634]
  BID (102423950): BH3-interacting domain death agonist isoform X2 [K04726]
  RELA (102424236): transcription factor p65 [K04735]
  102431309: caspase 12 [K04741; EC 3.4.22.-]
  CACNA1C (102424719): voltage-dependent L-type calcium channel subunit alpha-1C isoform X1 [K04850]
  CACNA1D (102420982): LOW QUALITY PROTEIN: voltage-dependent L-type calcium channel subunit alpha-1D [K04851]
  CACNA1F (102434312): LOW QUALITY PROTEIN: voltage-dependent L-type calcium channel subunit alpha-1F [K04853]
  ITPR2 (102422734): inositol 1,4,5-trisphosphate receptor type 2 isoform X1 [K04959]
  ITPR3 (102442861): LOW QUALITY PROTEIN: inositol 1,4,5-trisphosphate receptor type 3 [K04960]
  RYR3 (102429678): LOW QUALITY PROTEIN: ryanodine receptor 3 [K04963]
  GRIN2A (102436175): glutamate receptor ionotropic, NMDA 2A isoform X1 [K05209]
  GRIN2B (102433108): glutamate receptor ionotropic, NMDA 2B [K05210]
  IL6 (102431882): interleukin-6 [K05405]
  CSF1 (102429105): macrophage colony-stimulating factor 1 [K05453]
  ATP2A1 (102431228): sarcoplasmic/endoplasmic reticulum calcium ATPase 1 isoform X1 [K05853; EC 7.2.2.10]
  ATP2A2 (102434429): sarcoplasmic/endoplasmic reticulum calcium ATPase 2 isoform X1 [K05853; EC 7.2.2.10]
  ATP2A3 (102438797): LOW QUALITY PROTEIN: sarcoplasmic/endoplasmic reticulum calcium ATPase 3 [K05853; EC 7.2.2.10]
  PLCB1 (102429686): 1-phosphatidylinositol 4,5-bisphosphate phosphodiesterase beta-1 [K05858; EC 3.1.4.11]
  PLCB2 (102432440): LOW QUALITY PROTEIN: 1-phosphatidylinositol 4,5-bisphosphate phosphodiesterase beta-2 [K05858; EC 3.1.4.11]
  102432706: 1-phosphatidylinositol 4,5-bisphosphate phosphodiesterase beta-1 [K05858; EC 3.1.4.11]
  PLCB3 (102438291): 1-phosphatidylinositol 4,5-bisphosphate phosphodiesterase beta-3 [K05858; EC 3.1.4.11]
  PLCB4 (102441813): 1-phosphatidylinositol 4,5-bisphosphate phosphodiesterase beta-4 isoform X2 [K05858; EC 3.1.4.11]
  VDAC1 (102433336): voltage-dependent anion-selective channel protein 1 [K05862]
  SLC25A5 (102423425): ADP/ATP translocase 2 [K05863]
  SLC25A31 (102425183): ADP/ATP translocase 4 [K05863]
  102426982: solute carrier family 25 (mitochondrial adenine nucleotide translocator), member 4/5/6/31 [K05863]
  SLC25A4 (102435956): ADP/ATP translocase 1 [K05863]
  102442613: solute carrier family 25 (mitochondrial adenine nucleotide translocator), member 4/5/6/31 [K05863]
  PPID (102438457): peptidyl-prolyl cis-trans isomerase D isoform X1 [K05864; EC 5.2.1.8]
  ADAM17 (102425078): disintegrin and metalloproteinase domain-containing protein 17 isoform X1 [K06059; EC 3.4.24.86]
  PSENEN (102423511): gamma-secretase subunit PEN-2 [K06170]
  NCSTN (102417429): nicastrin [K06171]
  APH1A (102432331): gamma-secretase subunit APH-1A [K06172]
  APH1B (102436063): gamma-secretase subunit APH-1B isoform X1 [K06172]
  PPP3R1 (102428803): calcineurin subunit B type 1 [K06268]
  PPP3R2 (102430192): calcineurin subunit B type 2 [K06268]
  ADRM1 (102419566): proteasomal ubiquitin receptor ADRM1 isoform X1 [K06691]
  102442226: 26S proteasome regulatory subunit N13 [K06691]
  PSMD9 (102432905): 26S proteasome non-ATPase regulatory subunit 9 [K06693]
  ADAM10 (102442016): disintegrin and metalloproteinase domain-containing protein 10 [K06704; EC 3.4.24.81]
  IRS2 (102429074): LOW QUALITY PROTEIN: insulin receptor substrate 2 [K07187]
  MTOR (102434974): LOW QUALITY PROTEIN: serine/threonine-protein kinase mTOR [K07203; EC 2.7.11.1]
  IKBKB (102417312): inhibitor of nuclear factor kappa-B kinase subunit beta isoform X4 [K07209; EC 2.7.11.10]
  IKBKG (102436137): NF-kappa-B essential modulator isoform X3 [K07210]
  TUBAL3 (102420434): tubulin alpha chain-like 3 [K07374]
  102420899: tubulin alpha-3 chain [K07374]
  102422314: tubulin alpha-3 chain-like [K07374]
  102424990: tubulin alpha-1C chain-like [K07374]
  TUBA8 (102425627): tubulin alpha-8 chain isoform X1 [K07374]
  102430141: tubulin alpha-1A chain-like [K07374]
  TUBA4A (102431002): tubulin alpha-4A chain [K07374]
  102431314: tubulin alpha-1D chain [K07374]
  102432058: tubulin alpha-1C chain-like [K07374]
  102437803: tubulin alpha-1A chain [K07374]
  TUBA1B (102438109): tubulin alpha-1B chain [K07374]
  102438700: tubulin alpha-1B chain-like [K07374]
  102439244: LOW QUALITY PROTEIN: tubulin alpha-1C chain [K07374]
  102421884: tubulin beta chain [K07375]
  TUBB2B (102423953): LOW QUALITY PROTEIN: tubulin beta-2B chain [K07375]
  102424260: tubulin beta chain isoform X2 [K07375]
  TUBB6 (102429694): tubulin beta-6 chain isoform X1 [K07375]
  TUBB3 (102435200): tubulin beta-3 chain [K07375]
  TUBB (102441893): LOW QUALITY PROTEIN: tubulin beta chain [K07375]
  TUBB4A (102442712): tubulin beta-4A chain [K07375]
  TUBB1 (102442733): tubulin beta-1 chain isoform X2 [K07375]
  BACE2 (102427816): beta-secretase 2 [K07747; EC 3.4.23.45]
  KRAS (102431999): GTPase KRas isoform X1 [K07827]
  NRAS (102430744): GTPase NRas [K07828]
  NOX1 (102425721): NADPH oxidase 1 [K08008]
  ULK2 (102440434): serine/threonine-protein kinase ULK2 [K08269; EC 2.7.11.1]
  ATG13 (102429007): autophagy-related protein 13 isoform X4 [K08331]
  PIK3R4 (102421937): phosphoinositide 3-kinase regulatory subunit 4 isoform X1 [K08333; EC 2.7.11.1]
  102417876: beclin-2-like [K08334]
  102422056: beclin-2-like [K08334]
  BECN1 (102440396): beclin-1 isoform X2 [K08334]
  HSD17B10 (102417112): 3-hydroxyacyl-CoA dehydrogenase type-2 isoform X2 [K08683; EC 1.1.1.35, 1.1.1.178]
  102419640: cytochrome c [K08738]
  102420929: cytochrome c [K08738]
  102421025: cytochrome c [K08738]
  102422013: cytochrome c [K08738]
  102424392: cytochrome c [K08738]
  102436841: cytochrome c [K08738]
  ARAF (102420799): serine/threonine-protein kinase A-Raf [K08845; EC 2.7.11.1]
  ERN1 (102419407): serine/threonine-protein kinase/endoribonuclease IRE1 isoform X1 [K08852; EC 2.7.11.1, 3.1.26.-]
  EIF2AK3 (102433431): eukaryotic translation initiation factor 2-alpha kinase 3 isoform X1 [K08860; EC 2.7.11.1]
  CSNK1A1 (102433998): casein kinase I isoform X4 [K08957; EC 2.7.11.1]
  102430370: casein kinase I isoform X5 [K08960; EC 2.7.11.1]
  XBP1 (102424434): LOW QUALITY PROTEIN: X-box-binding protein 1 [K09027]
  ATF6 (102426868): cyclic AMP-dependent transcription factor ATF-6 alpha [K09054]
  PPIF (102431195): LOW QUALITY PROTEIN: peptidyl-prolyl cis-trans isomerase F, mitochondrial [K09565; EC 5.2.1.8]
  KIF5B (102436848): LOW QUALITY PROTEIN: kinesin-1 heavy chain [K10396; EC 5.6.1.3]
  KIF5C (102437778): kinesin heavy chain [K10396; EC 5.6.1.3]
  KIF5A (102437811): kinesin heavy chain isoform X1 [K10396; EC 5.6.1.3]
  KLC4 (102418806): kinesin light chain 4 [K10407]
  KLC3 (102422278): LOW QUALITY PROTEIN: kinesin light chain 3 [K10407]
  KLC2 (102434015): kinesin light chain 2 [K10407]
  KLC1 (102442234): kinesin light chain 1 isoform X9 [K10407]
  SEM1 (102421233): LOW QUALITY PROTEIN: 26S proteasome complex subunit SEM1 [K10881]
  NDUFB11 (102441963): NADH dehydrogenase [ubiquinone] 1 beta subcomplex subunit 11, mitochondrial [K11351]
  NDUFA12 (102417554): NADH dehydrogenase [ubiquinone] 1 alpha subcomplex subunit 12 [K11352]
  NDUFA13 (102419958): NADH dehydrogenase [ubiquinone] 1 alpha subcomplex subunit 13 [K11353]
  CDK5R1 (102433085): cyclin-dependent kinase 5 activator 1 [K11716]
  PTGS2 (102423775): prostaglandin G/H synthase 2 [K11987; EC 1.14.99.1]
  NOS1 (102433074): nitric oxide synthase, brain [K13240; EC 1.14.13.39]
  NOS2 (102424107): LOW QUALITY PROTEIN: nitric oxide synthase, inducible [K13241; EC 1.14.13.39]
  SLC39A1 (102416990): solute carrier family 39 (zinc transporter), member 1/2/3 [K14709]
  102422518: solute carrier family 39 (zinc transporter), member 1/2/3 [K14709]
  SLC39A3 (102427374): solute carrier family 39 (zinc transporter), member 1/2/3 [K14709]
  SLC39A2 (102438904): solute carrier family 39 (zinc transporter), member 1/2/3 [K14709]
  SLC39A5 (102434720): solute carrier family 39 (zinc transporter), member 5 [K14711]
  SLC39A6 (102441688): solute carrier family 39 (zinc transporter), member 6 [K14712]
  SLC39A7 (102442529): solute carrier family 39 (zinc transporter), member 7 [K14713]
  SLC39A8 (102435441): solute carrier family 39 (zinc transporter), member 8 [K14714]
  SLC39A9 (102435528): solute carrier family 39 (zinc transporter), member 9 [K14715]
  SLC39A10 (102426653): solute carrier family 39 (zinc transporter), member 10 [K14716]
  SLC39A11 (102423404): solute carrier family 39 (zinc transporter), member 11 [K14717]
  SLC39A13 (102419714): solute carrier family 39 (zinc transporter), member 13 [K14719]
  SLC39A14 (102420907): solute carrier family 39 (zinc transporter), member 14 [K14720]
  VDAC2 (102431583): voltage-dependent anion-selective channel protein 2 [K15040]
  VDAC3 (102441962): voltage-dependent anion-selective channel protein 3 isoform X1 [K15041]
  IRS1 (102442509): insulin receptor substrate 1 [K16172]
  EIF2AK2 (102418614): interferon-induced, double-stranded RNA-activated protein kinase [K16195; EC 2.7.11.1]
  IRS4 (102418401): LOW QUALITY PROTEIN: insulin receptor substrate 4 [K17446]
  RB1CC1 (102420949): RB1-inducible coiled-coil protein 1 isoform X1 [K17589]
  ATG14 (102429937): beclin 1-associated autophagy-related key regulator [K17889]
  ATG2B (102423913): autophagy-related protein 2 homolog B [K17906]
  ATG2A (102442626): LOW QUALITY PROTEIN: autophagy-related protein 2 homolog A [K17906]
  WIPI2 (102433550): WD repeat domain phosphoinositide-interacting protein 2 isoform X2 [K17908]
  WIPI1 (102435534): WD repeat domain phosphoinositide-interacting protein 1 isoform X6 [K17908]
  AMBRA1 (102431271): activating molecule in BECN1-regulated autophagy protein 1 isoform X4 [K17985]
  AGER (102432909): advanced glycosylation end product-specific receptor [K19722]
  ATG101 (102429721): autophagy-related protein 101 [K19730]
  RTN4 (102419757): LOW QUALITY PROTEIN: reticulon-4 [K20720]
  102433257: LOW QUALITY PROTEIN: reticulon-4-like [K20720]
  RTN3 (102438787): reticulon-3 isoform X1 [K20723]
  MCU (102420868): calcium uniporter protein, mitochondrial isoform X1 [K20858]
  NRBF2 (102418662): nuclear receptor-binding factor 2 isoform X1 [K21246]
  SLC11A2 (102426506): natural resistance-associated macrophage protein 2 isoform X1 [K21398]
  CYBB (102435577): cytochrome b-245 heavy chain [K21421; EC 1.-.-.-]
  NOX4 (102418257): NADPH oxidase 4 [K21423; EC 1.6.3.-]
